IMP biosynthesis via de novo pathway in Coccidioides immitis RS

Class: Purine metabolism. Proteins placed by automatic annotation (unreviewed entries).

Sub-pathway: 5-amino-1-(5-phospho-D-ribosyl)imidazole from N(2)-formyl-N(1)-(5-phospho-D-ribosyl)glycinamide
Step 1 of 2: phosphoribosylformylglycinamidine synthase (EC 6.3.5.3). Genes: CIMG_06470 (J3K872)
  N(2)-formyl-N(1)-(5-phospho-beta-D-ribosyl)glycinamide + L-glutamine + ATP + H2O = 2-formamido-N(1)-(5-O-phospho-beta-D-ribosyl)acetamidine + L-glutamate + ADP + phosphate + H(+) [RHEA:17129]
Step 2 of 2: phosphoribosylformylglycinamidine cyclo-ligase (EC 6.3.3.1); phosphoribosylamine--glycine ligase (EC 6.3.4.13). Genes: CIMG_02796 (A0A0E1RZ45)
  2-formamido-N(1)-(5-O-phospho-beta-D-ribosyl)acetamidine + ATP = 5-amino-1-(5-phospho-beta-D-ribosyl)imidazole + ADP + phosphate + H(+) [RHEA:23032]
  5-phospho-beta-D-ribosylamine + glycine + ATP = N(1)-(5-phospho-beta-D-ribosyl)glycinamide + ADP + phosphate + H(+) [RHEA:17453]

Sub-pathway: 5-amino-1-(5-phospho-D-ribosyl)imidazole-4-carboxylate from 5-amino-1-(5-phospho-D-ribosyl)imidazole (carboxylase route)
Step 1 of 1: phosphoribosylaminoimidazole carboxylase (EC 4.1.1.21). Genes: CIMG_00790 (J3KHR6)
  5-amino-1-(5-phospho-D-ribosyl)imidazole-4-carboxylate + H(+) = 5-amino-1-(5-phospho-beta-D-ribosyl)imidazole + CO2 [RHEA:10792]

Sub-pathway: IMP from 5-formamido-1-(5-phospho-D-ribosyl)imidazole-4-carboxamide
Step 1 of 1: IMP cyclohydrolase (EC 3.5.4.10); phosphoribosylaminoimidazolecarboxamide formyltransferase (EC 2.1.2.3). Genes: CIMG_09571 (J3K2N2)
  IMP + H2O = 5-formamido-1-(5-phospho-D-ribosyl)imidazole-4-carboxamide [RHEA:18445]
  (6R)-10-formyltetrahydrofolate + 5-amino-1-(5-phospho-beta-D-ribosyl)imidazole-4-carboxamide = 5-formamido-1-(5-phospho-D-ribosyl)imidazole-4-carboxamide + (6S)-5,6,7,8-tetrahydrofolate [RHEA:22192]

Sub-pathway: N(1)-(5-phospho-D-ribosyl)glycinamide from 5-phospho-alpha-D-ribose 1-diphosphate
Step 1 of 2: amidophosphoribosyltransferase (EC 2.4.2.14). Genes: CIMG_10140 (J3K0W6)
  5-phospho-beta-D-ribosylamine + L-glutamate + diphosphate = 5-phospho-alpha-D-ribose 1-diphosphate + L-glutamine + H2O [RHEA:14905]

Not placed at a step:
Other members. Genes: CIMG_00413 (A0A0E1RY36)
